Pyruvate metabolism - Emticicia oligotrophica
KEGG pathway eol00620
Organism: Emticicia oligotrophica (Prokaryotes > Bacteria > Bacteroidota > Emticicia)
Projected from a reference pathway through KEGG orthologs, so not all of it need apply to this organism.
Class: Metabolism > Carbohydrate metabolism

Pyruvate oxidation, pyruvate => acetyl-CoA (module M00307, complete in this genome):
1) Pyruvate + Thiamin diphosphate => 2-(alpha-Hydroxyethyl)thiamine diphosphate. Pyruvate + Thiamin diphosphate <=> 2-(alpha-Hydroxyethyl)thiamine diphosphate + CO2 (R00014, EC 1.2.4.1). Catalysed by pyruvate dehydrogenase E1 component subunit alpha: Emtol_1897; pyruvate dehydrogenase E1 component subunit beta: Emtol_2441.
2) 2-(alpha-Hydroxyethyl)thiamine diphosphate + Enzyme N6-(lipoyl)lysine <=> [Dihydrolipoyllysine-residue acetyltransferase] S-acetyldihydrolipoyllysine + Thiamin diphosphate (R03270, EC 1.2.4.1). Catalysed by pyruvate dehydrogenase E1 component subunit alpha: Emtol_1897; pyruvate dehydrogenase E1 component subunit beta: Emtol_2441.
3) [Dihydrolipoyllysine-residue acetyltransferase] S-acetyldihydrolipoyllysine <=> Acetyl-CoA + Enzyme N6-(dihydrolipoyl)lysine. Acetyl-CoA + Enzyme N6-(dihydrolipoyl)lysine <=> CoA + [Dihydrolipoyllysine-residue acetyltransferase] S-acetyldihydrolipoyllysine (R02569, EC 2.3.1.12). Catalysed by pyruvate dehydrogenase E2 component (dihydrolipoyllysine-residue acetyltransferase): Emtol_4165.
Alternative to steps 1-3: Pyruvate => Acetyl-CoA. Pyruvate + CoA + NAD+ <=> Acetyl-CoA + CO2 + NADH + H+ (R00209, EC 1.2.1.104). Catalysed by pyruvate dehydrogenase E1 component subunit alpha: Emtol_1897; pyruvate dehydrogenase E1 component subunit beta: Emtol_2441; dihydrolipoyl dehydrogenase: Emtol_1014, Emtol_1896; pyruvate dehydrogenase E2 component (dihydrolipoyllysine-residue acetyltransferase): Emtol_4165. Alternatively: 2 Reduced ferredoxin + Acetyl-CoA + CO2 + 2 H+ <=> 2 Oxidized ferredoxin + Pyruvate + CoA (R01196, EC 1.2.7.11). Catalysed by 2-oxoglutarate/2-oxoacid ferredoxin oxidoreductase subunit alpha: Emtol_2382; 2-oxoglutarate/2-oxoacid ferredoxin oxidoreductase subunit beta: Emtol_2381.
4) Enzyme N6-(dihydrolipoyl)lysine <=> Enzyme N6-(lipoyl)lysine. Enzyme N6-(dihydrolipoyl)lysine + NAD+ <=> Enzyme N6-(lipoyl)lysine + NADH + H+ (R07618, EC 1.8.1.4). Catalysed by dihydrolipoyl dehydrogenase: Emtol_1014, Emtol_1896.

CAM (Crassulacean acid metabolism), dark (module M00168, complete in this genome):
1) Phosphoenolpyruvate + CO2 => Oxaloacetate. Orthophosphate + Oxaloacetate <=> H2O + Phosphoenolpyruvate + CO2 (R00345, EC 4.1.1.31). Catalysed by phosphoenolpyruvate carboxylase: Emtol_2010.
2) Oxaloacetate <=> (S)-Malate. (S)-Malate + NAD+ <=> Oxaloacetate + NADH + H+ (R00342, EC 1.1.1.37). Catalysed by malate dehydrogenase: Emtol_3421.

Further reactions:
(S)-Malate <=> Pyruvate + CO2. (S)-Malate + NADP+ <=> Pyruvate + CO2 + NADPH + H+ (R00216, EC 1.1.1.40). Catalysed by malate dehydrogenase (oxaloacetate-decarboxylating)(NADP+): Emtol_3599.
Pyruvate <=> Phosphoenolpyruvate. ATP + Pyruvate + H2O <=> AMP + Phosphoenolpyruvate + Orthophosphate (R00199, EC 2.7.9.2). Catalysed by pyruvate, water dikinase: Emtol_3247, Emtol_3246.
Phosphoenolpyruvate => Pyruvate. ATP + Pyruvate <=> ADP + Phosphoenolpyruvate (R00200, EC 2.7.1.40). Catalysed by pyruvate kinase: Emtol_1752.
Acetate <=> Acetyl adenylate. ATP + Acetate <=> Diphosphate + Acetyl adenylate (R00316, EC 6.2.1.1). Catalysed by acetyl-CoA synthetase: Emtol_3808.
Acetyl adenylate <=> Acetyl-CoA. Acetyl adenylate + CoA <=> AMP + Acetyl-CoA (R00236, EC 6.2.1.1). Catalysed by acetyl-CoA synthetase: Emtol_3808.
Acetyl-CoA => Acetoacetyl-CoA. 2 Acetyl-CoA <=> CoA + Acetoacetyl-CoA (R00238, EC 2.3.1.9). Catalysed by acetyl-CoA C-acetyltransferase: Emtol_4121, Emtol_1344.
Acetyl-CoA => (S)-Malate. (S)-Malate + CoA <=> Acetyl-CoA + H2O + Glyoxylate (R00472, EC 2.3.3.9). Catalysed by malate synthase: Emtol_0635.
Acetyl-CoA => Malonyl-CoA. ATP + Acetyl-CoA + HCO3- <=> ADP + Orthophosphate + Malonyl-CoA (R00742, EC 6.4.1.2). Catalysed by acetyl-CoA carboxylase, biotin carboxylase subunit: Emtol_2283; acetyl-CoA carboxylase carboxyl transferase subunit alpha: Emtol_3860; acetyl-CoA carboxylase carboxyl transferase subunit beta: Emtol_1927; acetyl-CoA carboxylase biotin carboxyl carrier protein: Emtol_2284.
Acetyl-CoA => alpha-Isopropylmalate. alpha-Isopropylmalate + CoA <=> Acetyl-CoA + 3-Methyl-2-oxobutanoic acid + H2O (R01213, EC 2.3.3.13). Catalysed by 2-isopropylmalate synthase: Emtol_1753.
(R)-Lactate => Pyruvate. (R)-Lactate + 2 Ferricytochrome c <=> Pyruvate + 2 Ferrocytochrome c + 2 H+ (R00197, EC 1.1.2.4). Catalysed by D-lactate dehydrogenase (cytochrome): Emtol_1599.
(R)-Lactate <=> Pyruvate. (R)-Lactate + NAD+ <=> Pyruvate + NADH + H+ (R00704, EC 1.1.1.28). Catalysed by D-lactate dehydrogenase: Emtol_2418.
Oxaloacetate <=> Phosphoenolpyruvate. ATP + Oxaloacetate <=> ADP + Phosphoenolpyruvate + CO2 (R00341, EC 4.1.1.49). Catalysed by phosphoenolpyruvate carboxykinase (ATP): Emtol_3219.
Phosphoenolpyruvate => Pyruvate. Nucleoside triphosphate + Pyruvate <=> NDP + Phosphoenolpyruvate (R02320, EC 2.7.1.40). Catalysed by pyruvate kinase: Emtol_1752.
(S)-Malate <=> Fumarate. (S)-Malate <=> Fumarate + H2O (R01082, EC 4.2.1.2). Catalysed by fumarate hydratase, class II: Emtol_3747.
(S)-Malate <=> Oxaloacetate. (S)-Malate + FAD <=> Oxaloacetate + FADH2 (R01257, EC 1.1.5.4). Catalysed by malate dehydrogenase (quinone): Emtol_1277.
Ethanol <=> Acetaldehyde. Ethanol + NADP+ <=> Acetaldehyde + NADPH + H+ (R00746, EC 1.1.1.2). Catalysed by alcohol dehydrogenase (NADP+): Emtol_0723; alcohol dehydrogenase (NADP+): Emtol_2275.
Acetaldehyde <=> Acetate. Acetaldehyde + NADP+ + H2O <=> Acetate + NADPH + H+ (R00711, EC 1.2.1.-). Catalysed by aldehyde dehydrogenase: Emtol_2716.
(R)-S-Lactoylglutathione => (R)-Lactate. (R)-S-Lactoylglutathione + H2O <=> Glutathione + (R)-Lactate (R01736, EC 3.1.2.6). Catalysed by hydroxyacylglutathione hydrolase: Emtol_3133, Emtol_2710, Emtol_0390, Emtol_0396.
(R)-S-Lactoylglutathione <=> Methylglyoxal. (R)-S-Lactoylglutathione <=> Glutathione + Methylglyoxal (R02530, EC 4.4.1.5). Catalysed by lactoylglutathione lyase: Emtol_0408, Emtol_1247.

Compounds on the reference map, across all species:
Pyruvate; Acetyl-CoA; Acetate; Oxaloacetate; Succinate; Formate; Thiamin diphosphate; Phosphoenolpyruvate; Malonyl-CoA; Acetaldehyde; Fumarate; (S)-Malate; (S)-Lactate; Acetyl phosphate; (R)-Lactate; Acetoacetyl-CoA; (S)-Lactaldehyde; Ethanol; Methylglyoxal; (R)-Lactaldehyde; (R)-2-Hydroxybutane-1,2,4-tricarboxylate; (R)-2-Ethylmalate; alpha-Isopropylmalate; Acetylenedicarboxylate; (R)-S-Lactoylglutathione; 2-Hydroxyethylenedicarboxylate; 2-(alpha-Hydroxyethyl)thiamine diphosphate; Acetyl adenylate; 2-Propylmalate; Enzyme N6-(lipoyl)lysine; Enzyme N6-(dihydrolipoyl)lysine; [Dihydrolipoyllysine-residue acetyltransferase] S-acetyldihydrolipoyllysine

Modules complete in this genome:
CAM (Crassulacean acid metabolism), dark (M00168)
Pyruvate oxidation, pyruvate => acetyl-CoA (M00307)

Related pathways:
Glycolysis / Gluconeogenesis; Citrate cycle (TCA cycle); Fatty acid biosynthesis; Alanine, aspartate and glutamate metabolism; Glycine, serine and threonine metabolism; Valine, leucine and isoleucine biosynthesis; Lysine biosynthesis; Glyoxylate and dicarboxylate metabolism; Propanoate metabolism; Butanoate metabolism; Nicotinate and nicotinamide metabolism
